A KEGG organism pathway
Organism: Capsicum annuum (peppers) (Eukaryotes > Plants > Eudicots > Nightshade family)
The steps and any description are KEGG's general ones. This genome's genes are matched to them by orthology.

## Reactions
* Pelargonidin => Pelargonidin 3-O-glucoside. Pelargonidin + UDP-glucose <=> Pelargonidin 3-O-glucoside + UDP (R06534, EC 2.4.1.115). Catalysed by anthocyanidin 3-O-glucosyltransferase: 107876989, 107872096, 107843659, 107843660.
* Cyanidin => Cyanidin 3-O-glucoside. Cyanidin + UDP-glucose <=> Cyanidin 3-O-glucoside + UDP (R06535, EC 2.4.1.115). Catalysed by anthocyanidin 3-O-glucosyltransferase: 107876989, 107872096, 107843659, 107843660.
* Delphinidin => Delphinidin 3-O-glucoside. Delphinidin + UDP-glucose <=> Delphinidin 3-O-glucoside + UDP (R06536, EC 2.4.1.115). Catalysed by anthocyanidin 3-O-glucosyltransferase: 107876989, 107872096, 107843659, 107843660.

The pathway described above: Anthocyanin biosynthesis - Capsicum annuum (peppers)
KEGG pathway cann00942
Class: Metabolism > Biosynthesis of other secondary metabolites
